Isoprenoid biosynthesis in Pseudochrobactrum algeriensis

Genome GCF_018436245.1 (Alphaproteobacteria); 9 of 18 orthologous groups present.

- GlpA, Glycerol-3-phosphate dehydrogenase (COG0578; EC 1.1.5.3): KHQ09_RS03155 (WP_238481549.1, 508 aa)
  a quinone + sn-glycerol 3-phosphate = dihydroxyacetone phosphate + a quinol
- GpsA, Glycerol-3-phosphate dehydrogenase (COG0240; EC 1.1.1.94): KHQ09_RS16995 (WP_213599505.1, 326 aa)
  (1) sn-glycerol 3-phosphate + NAD(+) = dihydroxyacetone phosphate + NADH + H(+). (2) sn-glycerol 3-phosphate + NADP(+) = dihydroxyacetone phosphate + NADPH + H(+)
- LldD, Isopentenyl-diphosphate delta-isomerase (COG1304; EC 5.3.3.2): KHQ09_RS13045 (WP_213598647.1, 379 aa)
  isopentenyl diphosphate = dimethylallyl diphosphate
- IspA, Geranylgeranyl pyrophosphate synthase (COG0142; EC 2.5.1.10): KHQ09_RS05090 (WP_121993792.1, 338 aa), KHQ09_RS15470 (WP_238481749.1, 282 aa)
  isopentenyl diphosphate + (2E)-geranyl diphosphate = (2E,6E)-farnesyl diphosphate + diphosphate
- IspD, 2-C-methyl-D-erythritol 4-phosphate cytidylyltransferase (COG1211; EC 2.7.7.60): KHQ09_RS00270 (WP_213595981.1, 246 aa), KHQ09_RS08645 (WP_213599897.1, 400 aa)
  2-C-methyl-D-erythritol 4-phosphate + CTP + H(+) = 4-CDP-2-C-methyl-D-erythritol + diphosphate
- IspE, 4-diphosphocytidyl-2-C-methyl-D-erythritol 2-phosphate synthase (COG1947; EC 2.7.1.148): KHQ09_RS05065 (WP_213596775.1, 307 aa)
  4-CDP-2-C-methyl-D-erythritol + ATP = 4-CDP-2-C-methyl-D-erythritol 2-phosphate + ADP + H(+)
- IspF, 2-C-methyl-D-erythritol 2,4-cyclodiphosphate synthase (COG0245; EC 4.6.1.12): KHQ09_RS08645 (WP_213599897.1, 400 aa)
  4-CDP-2-C-methyl-D-erythritol 2-phosphate = 2-C-methyl-D-erythritol 2,4-cyclic diphosphate + CMP
- IspG, 4-hydroxy-3-methylbut-2-enyl diphosphate synthase IspG/GcpE (COG0821; EC 1.17.7.1;EC 1.17.7.3): KHQ09_RS15475 (WP_213599159.1, 423 aa)
  (2E)-4-hydroxy-3-methylbut-2-enyl diphosphate + 2 oxidized [2Fe-2S]-[ferredoxin] + H2O = 2-C-methyl-D-erythritol 2,4-cyclic diphosphate + 2 reduced [2Fe-2S]-[ferredoxin] + H(+); (2E)-4-hydroxy-3-methylbut-2-enyl diphosphate + oxidized [flavodoxin] + H2O + 2 H(+) = 2-C-methyl-D-erythritol 2,4-cyclic diphosphate + reduced [flavodoxin]
- IspH, 4-Hydroxy-3-methylbut-2-enyl diphosphate reductase IspH (COG0761; EC 1.17.7.4): KHQ09_RS05890 (WP_022711674.1, 333 aa)
  (1) isopentenyl diphosphate + 2 oxidized [2Fe-2S]-[ferredoxin] + H2O = (2E)-4-hydroxy-3-methylbut-2-enyl diphosphate + 2 reduced [2Fe-2S]-[ferredoxin] + 2 H(+). (2) dimethylallyl diphosphate + 2 oxidized [2Fe-2S]-[ferredoxin] + H2O = (2E)-4-hydroxy-3-methylbut-2-enyl diphosphate + 2 reduced [2Fe-2S]-[ferredoxin] + 2 H(+)
Not found in this genome: DAK1 (COG2376), GldA (COG0371), PksG (COG3425), HMG1 (COG1257), ERG12 (COG1577), ERG8 (COG3890), MVD1 (COG3407), Idi (COG1443), Dxr (COG0743)
